Siroheme biosynthesis in Flagellimonas lutimaris

Class: Porphyrin-containing compound metabolism. Proteins placed by automatic annotation (unreviewed entries).

Sub-pathway: sirohydrochlorin from precorrin-2
Step 1 of 1: precorrin-2 dehydrogenase (EC 1.3.1.76). Genes: D2V08_07995 (A0A3A1N9G4)
  precorrin-2 + NAD(+) = sirohydrochlorin + NADH + 2 H(+) [RHEA:15613]
